Xyloglucan biosynthesis

Organism: Brassica oleracea
Source: Plant Reactome R-BOL-5655101; GO: xyloglucan biosynthetic process (GO:0009969)

Inferred computationally, by protein orthology, from the curated rice pathway; names of forms and residue numbers follow that pathway's proteins.

Parent pathway: Carbohydrate metabolism

Steps (the source gives no order; links and order are inferred where one step's product is used by another):

Step 1: (1->4)-beta-D-glucan + UDP-xyl -> GXGG xyloglucan + UDP
(1->4)-beta-D-glucan + UDP-Xyl => GXGG xyloglucan + UDP
Location: Golgi lumen
Where:
  UDP-Xyl = UDP-alpha-D-xylose(2-)
  GXGG xyloglucan = GXGG xylogulcan
Next: step 2

Step 2: UDP-xyl + GXGG xyloglucan -> XXXG xyloglucan + UDP
2 UDP-Xyl + GXGG xyloglucan => XXXG xyloglucan + 2 H+ + 2 UDP
Location: Golgi lumen
Catalyst: Xyloglucan Xylosyl transferase, xyloglucan 6-xylosyltransferase activity (EC 2.4.2.39)
Where:
  XXXG xyloglucan = XXXG xylogulcan
  Xyloglucan Xylosyl transferase = any of Homologues of Xyloglucan Xylosyl transferase (LOC_Os02g49140), Homologues of Xyloglucan Xylosyl transferase (LOC_Os12g05380)
  Homologues of Xyloglucan Xylosyl transferase (LOC_Os02g49140) = any of LOC106307185, LOC106304463
  Homologues of Xyloglucan Xylosyl transferase (LOC_Os12g05380) = any of LOC106299916, LOC106294275, LOC106300050, LOC106318655
Next: step 3

Step 3: XXXG xyloglucan + UDP-Gal -> XXLG xyloglucan + UDP
XXXG xyloglucan + UDP-Gal => XXLG xyloglucan + UDP
Location: Golgi lumen
Catalyst: Homologues of Xyloglucan galactosyl transferase (LOC_Os03g05110), hexosyltransferase activity (EC 2.4.1)
Where:
  UDP-Gal = UDP-alpha-D-galactose(2-)
  XXLG xyloglucan = XXLG xylogulcan
  Homologues of Xyloglucan galactosyl transferase (LOC_Os03g05110) = any of LOC106319248, LOC106306198

Step 4: XLLG xyloglucan + GDP-fuc -> XLFG xyloglucan + GDP
XLLG xyloglucan + GDP-Fuc => XLFG xyloglucan + GDP + H+
Location: Golgi lumen
Catalyst: alpha-1,2-fucosyltransferase, 3-galactosyl-N-acetylglucosaminide 4-alpha-L-fucosyltransferase activity (EC 2.4.1.65)
Where:
  XLLG xyloglucan = XLLG xylogulcan
  GDP-Fuc = GDP-beta-L-fucose(2-)
  XLFG xyloglucan = XLFG xylogulcan
  alpha-1,2-fucosyltransferase = any of Homologues of alpha-1,2-fucosyltransferase (LOC_Os02g52640), Homologues of Xyloglucan galactosyl transferase (LOC_Os03g05110)
  Homologues of alpha-1,2-fucosyltransferase (LOC_Os02g52640) = any of LOC106308914, LOC106316943, LOC106293838, LOC106310825, LOC106309696, LOC106310539, LOC106310455, LOC106305870, LOC106311028, LOC106293614, LOC106308126, LOC106308916, LOC106300047, LOC106308291, LOC106293353, LOC106343876, LOC106304614, LOC106305868

Members (26): LOC106293353, LOC106293614, LOC106293838, LOC106294275, LOC106299916, LOC106300047, LOC106300050, LOC106304463, LOC106304614, LOC106305868, LOC106305870, LOC106306198, LOC106307185, LOC106308126, LOC106308291, LOC106308914, LOC106308916, LOC106309696, LOC106310455, LOC106310539, LOC106310825, LOC106311028, LOC106316943, LOC106318655, LOC106319248, LOC106343876